Glycolysis / Gluconeogenesis in Aquincola tertiaricarbonis MIMtkpLc11
Subsystem of EMBL GEMs Aquincola tertiaricarbonis MIMtkpLc11, a genome-scale metabolic model of Aquincola tertiaricarbonis MIMtkpLc11. It holds 20 reactions and 35 genes.
The model file names no subsystems; reactions are grouped by the subsystem or pathway that their identifiers have in BiGG, VMH, KEGG or MetaCyc, so a group may be only a fragment of its pathway.

1. Alcohol dehydrogenase (ethanol, NADP), EC 1.1.1.1, 1.1.1.184, 1.1.1.2
   Ethanol + NADP+ <-> Acetaldehyde + H+ + NADPH  (cytosol)
   Genes: WP_046113919.1 or WP_046115150.1

2. Enolase, EC 4.2.1.11
   D-Glycerate 2-phosphate <-> H2O + Phosphoenolpyruvate  (cytosol)
   Genes: WP_046115641.1

3. Pyruvate kinase, EC 2.7.1.40
   ADP + H+ + Phosphoenolpyruvate -> ATP + Pyruvate  (cytosol)
   Genes: WP_046110794.1 or WP_046114669.1

4. Pyruvate dehydrogenase, EC 2.3.1.12
   CoA + NAD+ + Pyruvate -> Acetyl-CoA + CO2 + NADH  (cytosol)
   Genes: (WP_046111473.1 and WP_046112356.1 and WP_046112357.1) or (WP_046112355.1 and WP_046112356.1 and WP_046112357.1)

5. Phosphoenolpyruvate synthase, EC 2.7.9.2
   ATP + H2O + Pyruvate -> AMP + 2 H+ + Phosphoenolpyruvate + Phosphate  (cytosol)
   Genes: WP_046111436.1

6. Fructose-bisphosphate aldolase, EC 4.1.2.13
   D-Fructose 1,6-bisphosphate <-> Dihydroxyacetone phosphate + Glyceraldehyde 3-phosphate  (cytosol)
   Genes: WP_046110796.1 or WP_046114908.1

7. Triose-phosphate isomerase, EC 5.3.1.1
   Dihydroxyacetone phosphate <-> Glyceraldehyde 3-phosphate  (cytosol)
   Genes: WP_046113911.1

8. Glyceraldehyde-3-phosphate dehydrogenase, EC 1.2.1.59
   Glyceraldehyde 3-phosphate + NAD+ + Phosphate <-> 3-Phospho-D-glyceroyl phosphate + H+ + NADH  (cytosol)
   Genes: WP_046112818.1

9. Phosphoglycerate kinase, EC 2.7.2.3
   3-Phospho-D-glycerate + ATP <-> 3-Phospho-D-glyceroyl phosphate + ADP  (cytosol)
   Genes: WP_046110792.1 or WP_046113911.1

10. Fructose-bisphosphatase, EC 3.1.3.11
   D-Fructose 1,6-bisphosphate + H2O -> D-Fructose 6-phosphate + Phosphate  (cytosol)
   Genes: WP_046112282.1

11. Glucose-6-phosphate isomerase, EC 5.3.1.9
   D-Glucose 6-phosphate <-> D-Fructose 6-phosphate  (cytosol)
   Genes: WP_046114132.1

12. Hexokinase (D-glucose:ATP), EC 2.7.1.2
   ATP + D-Glucose -> ADP + D-Glucose 6-phosphate + H+  (cytosol)
   Genes: WP_046111127.1 or WP_046112042.1 or WP_046114463.1 or WP_046116214.1

13. PEPCK re, EC 4.1.1.32
   GTP + Oxaloacetate -> CO2 + GDP + Phosphoenolpyruvate  (cytosol)
   Genes: WP_046113060.1

14. Phosphoglycerate mutase, EC 5.4.2.12
   D-Glycerate 2-phosphate <-> 3-Phospho-D-glycerate  (cytosol)
   Genes: WP_046113655.1 or WP_046115724.1 or WP_052736240.1

15. 1,4-alpha-glucan branching enzyme (glycogen -> bglycogen), EC 2.4.1.18
   Glycogen -> Branching glycogen  (cytosol)
   Genes: WP_046115047.1 or WP_052736401.1

16. Glycogen phosphorylase, EC 2.4.1.1
   Branching glycogen + Phosphate -> D-Glucose 1-phosphate  (cytosol)
   Genes: WP_046115046.1

17. Glucose-1-phosphate adenylyltransferase, EC 2.7.7.27
   ATP + D-Glucose 1-phosphate + H+ -> ADPglucose + Diphosphate  (cytosol)
   Genes: WP_046111577.1 or WP_046115045.1 or WP_083440483.1

18. Glycogen synthase (ADPGlc), EC 2.4.1.21
   ADPglucose -> ADP + Glycogen + H+  (cytosol)
   Genes: WP_046113511.1 or WP_046115044.1

19. Glycogen phosphorylase
   Glycogen + Phosphate -> D-Glucose 1-phosphate  (cytosol)
   Genes: WP_046112021.1 or WP_046115046.1 or WP_052736401.1

20. Glycogen debranching enzyme (bglycogen -> glycogen), EC 2.4.1.18
   Branching glycogen -> Glycogen  (cytosol)
   Genes: WP_046115048.1